MapMan bin: DNA damage response > mismatch repair (MMR)
Species: Olea europaea
Database: MapMan bin assignment (PLAZA 5.0)
Identifier: 14.7
Parent bin: DNA damage response
Child terms with annotated genes: DNA damage response > mismatch repair (MMR) > MSH2-x mismatch repair heterodimer components (4); DNA damage response > mismatch repair (MMR) > MLH1-PMS1 heterodimer (2)

DNA damage response > mismatch repair (MMR) > MSH2-x mismatch repair heterodimer components (4):
- Oeu022585.1
- Oeu031818.1
- Oeu038017.1
- Oeu055866.1

DNA damage response > mismatch repair (MMR) > MLH1-PMS1 heterodimer (2):
- Oeu011450.1
- Oeu011451.1
